A KEGG organism pathway
Organism: Bacillus sp. Y1 (Prokaryotes > Bacteria > Bacilli > Bacillus)
Genes are placed on KEGG's reference pathway by orthology. The organism may not use every step.

Reaction sequence 1:
1) Pyruvate + Thiamin diphosphate => 2-(alpha-Hydroxyethyl)thiamine diphosphate. Pyruvate + Thiamin diphosphate <=> 2-(alpha-Hydroxyethyl)thiamine diphosphate + CO2 (R00014, EC 1.2.4.1). Catalysed by pyruvate dehydrogenase E1 component subunit alpha: pdhA (DOE78_07335); pyruvate dehydrogenase E1 component subunit beta: DOE78_07340.
2) 2-(alpha-Hydroxyethyl)thiamine diphosphate + Enzyme N6-(lipoyl)lysine <=> [Dihydrolipoyllysine-residue acetyltransferase] S-acetyldihydrolipoyllysine + Thiamin diphosphate (R03270, EC 1.2.4.1). Catalysed by pyruvate dehydrogenase E1 component subunit alpha: pdhA; pyruvate dehydrogenase E1 component subunit beta: DOE78_07340.
3) [Dihydrolipoyllysine-residue acetyltransferase] S-acetyldihydrolipoyllysine <=> Acetyl-CoA + Enzyme N6-(dihydrolipoyl)lysine. Acetyl-CoA + Enzyme N6-(dihydrolipoyl)lysine <=> CoA + [Dihydrolipoyllysine-residue acetyltransferase] S-acetyldihydrolipoyllysine (R02569, EC 2.3.1.12). Catalysed by pyruvate dehydrogenase E2 component (dihydrolipoyllysine-residue acetyltransferase): DOE78_07345, DOE78_09070, DOE78_19985.
  Alternative to steps 1-3: Pyruvate => Acetyl-CoA. Pyruvate + CoA + NAD+ <=> Acetyl-CoA + CO2 + NADH + H+ (R00209, EC 1.2.1.104). Catalysed by pyruvate dehydrogenase E1 component subunit alpha: pdhA; pyruvate dehydrogenase E1 component subunit beta: DOE78_07340; dihydrolipoyl dehydrogenase: lpdA (DOE78_07350), lpdA (DOE78_09075), lpdA (DOE78_16765), lpdA (DOE78_19980); pyruvate dehydrogenase E2 component (dihydrolipoyllysine-residue acetyltransferase): DOE78_07345, DOE78_09070, DOE78_19985. Alternatively: 2 Reduced ferredoxin + Acetyl-CoA + CO2 + 2 H+ <=> 2 Oxidized ferredoxin + Pyruvate + CoA (R01196, EC 1.2.7.1, 1.2.7.11). Catalysed by pyruvate ferredoxin oxidoreductase alpha subunit: DOE78_06990; pyruvate ferredoxin oxidoreductase gamma subunit: DOE78_06985; 2-oxoglutarate/2-oxoacid ferredoxin oxidoreductase subunit alpha: DOE78_08580; 2-oxoglutarate/2-oxoacid ferredoxin oxidoreductase subunit beta: DOE78_08585.
4) Enzyme N6-(dihydrolipoyl)lysine <=> Enzyme N6-(lipoyl)lysine. Enzyme N6-(dihydrolipoyl)lysine + NAD+ <=> Enzyme N6-(lipoyl)lysine + NADH + H+ (R07618, EC 1.8.1.4). Catalysed by dihydrolipoyl dehydrogenase: lpdA.

Reaction sequence 2:
1) Acetyl-CoA <=> Acetyl phosphate. Acetyl-CoA + Orthophosphate <=> CoA + Acetyl phosphate (R00230, EC 2.3.1.8). Catalysed by phosphate acetyltransferase: pta (DOE78_23970).
2) Acetyl phosphate <=> Acetate. ATP + Acetate <=> ADP + Acetyl phosphate (R00315, EC 2.7.2.1). Catalysed by acetate kinase: DOE78_18595.

Further reactions:
  Pyruvate <=> Phosphoenolpyruvate. ATP + Pyruvate + Orthophosphate <=> AMP + Phosphoenolpyruvate + Diphosphate (R00206, EC 2.7.9.1). Catalysed by pyruvate, orthophosphate dikinase: DOE78_19930.
  Oxaloacetate <=> (S)-Malate. (S)-Malate + NAD+ <=> Oxaloacetate + NADH + H+ (R00342, EC 1.1.1.37). Catalysed by malate dehydrogenase: mdh (DOE78_18445).
  Phosphoenolpyruvate => Pyruvate. ATP + Pyruvate <=> ADP + Phosphoenolpyruvate (R00200, EC 2.7.1.40). Catalysed by pyruvate kinase: pyk (DOE78_18475).
  Acetyl phosphate => Acetate. Acetyl phosphate + H2O <=> Acetate + Orthophosphate (R00317, EC 3.6.1.7). Catalysed by acylphosphatase: DOE78_03355.
  Acetyl-CoA + Formate <=> Pyruvate. Acetyl-CoA + Formate <=> CoA + Pyruvate (R00212, EC 2.3.1.54). Catalysed by formate C-acetyltransferase: DOE78_14545.
  Acetate <=> Acetyl adenylate. ATP + Acetate <=> Diphosphate + Acetyl adenylate (R00316, EC 6.2.1.1). Catalysed by acetyl-CoA synthetase: DOE78_18645, DOE78_19170.
  Acetyl adenylate <=> Acetyl-CoA. Acetyl adenylate + CoA <=> AMP + Acetyl-CoA (R00236, EC 6.2.1.1). Catalysed by acetyl-CoA synthetase: DOE78_18645, DOE78_19170.
  Acetyl-CoA => Acetoacetyl-CoA. 2 Acetyl-CoA <=> CoA + Acetoacetyl-CoA (R00238, EC 2.3.1.9). Catalysed by acetyl-CoA C-acetyltransferase: DOE78_23875.
  Acetyl-CoA => (S)-Malate. (S)-Malate + CoA <=> Acetyl-CoA + H2O + Glyoxylate (R00472, EC 2.3.3.9). Catalysed by malate synthase: DOE78_20710.
  (S)-Malate <=> Pyruvate. (S)-Malate + NAD+ <=> Pyruvate + CO2 + NADH + H+ (R00214, EC 1.1.1.38). Catalysed by malate dehydrogenase (oxaloacetate-decarboxylating): DOE78_18500, DOE78_22530.
  Pyruvate => Oxaloacetate. ATP + Pyruvate + HCO3- <=> ADP + Orthophosphate + Oxaloacetate (R00344, EC 6.4.1.1). Catalysed by pyruvate carboxylase: pyc (DOE78_07465).
  Acetyl-CoA => Malonyl-CoA. ATP + Acetyl-CoA + HCO3- <=> ADP + Orthophosphate + Malonyl-CoA (R00742, EC 6.4.1.2). Catalysed by acetyl-CoA carboxylase, biotin carboxylase subunit: DOE78_07640, accC (DOE78_16875); acetyl-CoA carboxylase carboxyl transferase subunit alpha: DOE78_18485; acetyl-CoA carboxylase carboxyl transferase subunit beta: DOE78_18490; acetyl-CoA carboxylase biotin carboxyl carrier protein: DOE78_07645, DOE78_16880.
  Acetyl-CoA => alpha-Isopropylmalate. alpha-Isopropylmalate + CoA <=> Acetyl-CoA + 3-Methyl-2-oxobutanoic acid + H2O (R01213, EC 2.3.3.13). Catalysed by 2-isopropylmalate synthase: DOE78_12405, DOE78_18115.
  Oxaloacetate <=> Phosphoenolpyruvate. ATP + Oxaloacetate <=> ADP + Phosphoenolpyruvate + CO2 (R00341, EC 4.1.1.49). Catalysed by phosphoenolpyruvate carboxykinase (ATP): pckA (DOE78_19475).
  Phosphoenolpyruvate => Pyruvate. Nucleoside triphosphate + Pyruvate <=> NDP + Phosphoenolpyruvate (R02320, EC 2.7.1.40). Catalysed by pyruvate kinase: pyk.
  (S)-Malate <=> Fumarate. (S)-Malate <=> Fumarate + H2O (R01082, EC 4.2.1.2). Catalysed by fumarate hydratase, class I: DOE78_03520.
  (S)-Malate <=> Oxaloacetate. (S)-Malate + FAD <=> Oxaloacetate + FADH2 (R01257, EC 1.1.5.4). Catalysed by malate dehydrogenase (quinone): DOE78_09435.
  (S)-Lactate <=> Pyruvate. (S)-Lactate + NAD+ <=> Pyruvate + NADH + H+ (R00703, EC 1.1.1.27). Catalysed by L-lactate dehydrogenase: DOE78_17150.
  Ethanol <=> Acetaldehyde. Ethanol + NADP+ <=> Acetaldehyde + NADPH + H+ (R00746, EC 1.1.1.2). Catalysed by alcohol dehydrogenase (NADP+): DOE78_02735.
  Acetaldehyde <=> Acetyl-CoA. Acetaldehyde + CoA + NAD+ <=> Acetyl-CoA + NADH + H+ (R00228, EC 1.2.1.10). Catalysed by acetaldehyde dehydrogenase / alcohol dehydrogenase: DOE78_01175; acetaldehyde/propanal dehydrogenase: DOE78_09225.
  Acetaldehyde <=> Acetate. Acetaldehyde + NAD+ + H2O <=> Acetate + NADH + H+ (R00710, EC 1.2.1.3). Catalysed by aldehyde dehydrogenase (NAD+): DOE78_08980, DOE78_10560, DOE78_11680, DOE78_14500.
  Ethanol <=> Acetaldehyde. Ethanol + NAD+ <=> Acetaldehyde + NADH + H+ (R00754, EC 1.1.1.1). Catalysed by S-(hydroxymethyl)glutathione dehydrogenase / alcohol dehydrogenase: DOE78_06870, DOE78_21720; acetaldehyde dehydrogenase / alcohol dehydrogenase: DOE78_01175.
  (R)-S-Lactoylglutathione => (R)-Lactate. (R)-S-Lactoylglutathione + H2O <=> Glutathione + (R)-Lactate (R01736, EC 3.1.2.6). Catalysed by hydroxyacylglutathione hydrolase: DOE78_17100.
  Methylglyoxal <=> (S)-Lactaldehyde. (S)-Lactaldehyde + NADP+ <=> Methylglyoxal + NADPH + H+ (R02260, EC 1.1.1.283). Catalysed by methylglyoxal/glyoxal reductase: DOE78_05385.
  (R)-S-Lactoylglutathione <=> Methylglyoxal. (R)-S-Lactoylglutathione <=> Glutathione + Methylglyoxal (R02530, EC 4.4.1.5). Catalysed by lactoylglutathione lyase: DOE78_10130, DOE78_10625.

Other genes on the map:
  DOE78_06220: FAA hydrolase family protein [K29029; EC 5.3.2.2]

Compounds on the reference map, across all species:
Pyruvate; Acetyl-CoA; Acetate; Oxaloacetate; Succinate; Formate; Thiamin diphosphate; Phosphoenolpyruvate; Malonyl-CoA; Acetaldehyde; Fumarate; (S)-Malate; (S)-Lactate; Acetyl phosphate; (R)-Lactate; Acetoacetyl-CoA; (S)-Lactaldehyde; Ethanol; Methylglyoxal; (R)-Lactaldehyde; (R)-2-Hydroxybutane-1,2,4-tricarboxylate; (R)-2-Ethylmalate; alpha-Isopropylmalate; Acetylenedicarboxylate; (R)-S-Lactoylglutathione; 2-Hydroxyethylenedicarboxylate; 2-(alpha-Hydroxyethyl)thiamine diphosphate; Acetyl adenylate; 2-Propylmalate; Enzyme N6-(lipoyl)lysine; Enzyme N6-(dihydrolipoyl)lysine; [Dihydrolipoyllysine-residue acetyltransferase] S-acetyldihydrolipoyllysine

Name of this pathway: Pyruvate metabolism - Bacillus sp. Y1
KEGG pathway bacq00620
Class: Metabolism > Carbohydrate metabolism

Modules complete in this genome:
  Phosphate acetyltransferase-acetate kinase pathway, acetyl-CoA => acetate (M00579)
  Pyruvate oxidation, pyruvate => acetyl-CoA (M00307)

Related pathways:
  Glycolysis / Gluconeogenesis; Citrate cycle (TCA cycle); Fatty acid biosynthesis; Alanine, aspartate and glutamate metabolism; Glycine, serine and threonine metabolism; Valine, leucine and isoleucine biosynthesis; Lysine biosynthesis; Glyoxylate and dicarboxylate metabolism; Propanoate metabolism; Butanoate metabolism; Nicotinate and nicotinamide metabolism
